Organism: Manihot esculenta
Source: MapMan bin assignment (MapMan store resource 540)

Genes assigned to this bin (1):
- LOC110630333 (autophagy-related protein 101)

MapMan bin: Protein homeostasis > autophagy > initiation complex > accessory component ATG101
Identifier: 19.3.1.4
Parent bin: Protein homeostasis > autophagy > initiation complex
